N-acetylmuramate degradation in Hymenobacter lutimineralis

Class: Amino-sugar metabolism. Proteins placed by automatic annotation (unreviewed entries).

Member: N-acetylmuramic acid 6-phosphate etherase (EC 4.2.1.126). Genes: murQ (FY528_16000, A0A5D6UWH5)
  N-acetyl-D-muramate 6-phosphate + H2O = N-acetyl-D-glucosamine 6-phosphate + (R)-lactate [RHEA:26410]
